MapMan bin: Protein biosynthesis > ribosome biogenesis > large ribosomal subunit (LSU) > LSU proteome > component RPL18
Species: Olea europaea
Database: MapMan bin assignment (PLAZA 5.0)
Identifier: 17.1.2.1.18
Parent bin: Protein biosynthesis > ribosome biogenesis > large ribosomal subunit (LSU) > LSU proteome

Genes assigned to this bin (5):
- Oeu011463.1
- Oeu034279.1
- Oeu046671.2
- Oeu048766.1
- Oeu058903.1
